EMBL GEMs Amantichitinum ursilacus IGB 41: Fatty Acid Degradation
Organism: Amantichitinum ursilacus IGB 41
3 reactions and 3 genes.
The model file names no subsystems; reactions are grouped by the subsystem or pathway that their identifiers have in BiGG, VMH, KEGG or MetaCyc, so a group may be only a fragment of its pathway.

1. Acyl-CoA dehydrogenase (butanoyl-CoA), EC 1.3.99.2
   Crotonoyl-CoA + H+ + NADH → Butanoyl-CoA + NAD+  (cytosol)
   Genes: WP_053935757.1

2. Acyl-CoA dehydrogenase (hexanoyl-CoA), EC 1.3.1.44
   H+ + Trans-Hex-2-enoyl-CoA + NADH → Hexanoyl-CoA (n-C6:0CoA) + NAD+  (cytosol)
   Genes: WP_053935757.1 or WP_083458759.1

3. Fatty acid  CoA ligase  tetradecanoate
   ATP + CoA + Tetradecanoate (n-C14:0) → AMP + Diphosphate + Tetradecanoyl-CoA (n-C14:0CoA)  (cytosol)
   Genes: WP_053936788.1